Protein ubiquitination in Scedosporium apiospermum

Class: Protein modification. Proteins placed by automatic annotation (unreviewed entries).

Other members. Genes: SAPIO_CDS9790 (A0A084FXJ8), SAPIO_CDS8429 (A0A084FZL3), SAPIO_CDS7922 (A0A084G0K5), SAPIO_CDS7061 (A0A084G114), SAPIO_CDS6176 (A0A084G4P5), SAPIO_CDS5385 (A0A084G6H6), SAPIO_CDS3056 (A0A084G9X5), SAPIO_CDS3010 (A0A084GC16), SAPIO_CDS2678 (A0A084GD02), SAPIO_CDS1705 (A0A084GDJ9), SAPIO_CDS0889 (A0A084GFD2), SAPIO_CDS0912 (A0A084GFF3), SAPIO_CDS1020 (A0A084GFP0), SAPIO_CDS0516 (A0A084GH66)
